UDP-alpha-D-glucuronate biosynthesis in Aestuariibaculum marinum

Class: Nucleotide-sugar biosynthesis. Proteins placed by automatic annotation (unreviewed entries).

Sub-pathway: UDP-alpha-D-glucuronate from UDP-alpha-D-glucose
Step 1 of 1: UDP-glucose 6-dehydrogenase (EC 1.1.1.22). Genes: ICJ85_04980 (A0A8J6Q061)
  UDP-alpha-D-glucose + 2 NAD(+) + H2O = UDP-alpha-D-glucuronate + 2 NADH + 3 H(+) [RHEA:23596]
